Pathway: Methane metabolism - Salinicoccus bachuensis
KEGG pathway sbah00680
Organism: Salinicoccus bachuensis (Prokaryotes > Bacteria > Bacilli > Salinicoccus)
Projected from a reference pathway through KEGG orthologs, so not all of it need apply to this organism.
Only part of this genome's gene assignments is listed here.
Class: Metabolism > Energy metabolism

Methane is metabolized principally by methanotrophs and methanogens in the global carbon cycle. Methanotrophs consume methane as the only source of carbon, while methanogens produce methane as a metabolic byproduct. Methylotrophs, which are microorganisms that can obtain energy for growth by oxidizing one-carbon compounds, such as methanol and methane, are situated between methanotrophs and methanogens. Methanogens can obtain energy for growth by converting a limited number of substrates to methane under anaerobic conditions. Three types of methanogenic pathways are known: CO2 to methane, methanol to methane, and acetate to methane. Methanogens use 2-mercaptoethanesulfonate (CoM; coenzyme M) as the terminal methyl carrier in methanogenesis and have four enzymes for CoM biosynthesis. Coenzyme B-Coenzyme M heterodisulfide reductase (Hdr), requiring for the final reaction steps of methanogenic pathway, is divided into two types: cytoplasmic HdrABC in most methanogens and membrane-bound HdrED in Methanosarcina species. In methanotrophs and methyltrophs methane is oxidized to form formaldehyde, which is at the diverging point for further oxidation to CO2 for energy source and assimilation for biosynthesis. There are three pathways that convert formaldehyde to C2 or C3 compounds: serine pathway, ribulose monophosphate pathway, and xylulose monophosphate pathway. The first two pathways are found in prokaryotes and the third is found in yeast. As a special case of methylotrophs, various amines can be used as carbon sources in trimethylamine metabolism.

## Formaldehyde assimilation, ribulose monophosphate pathway (module M00345, complete in this genome)
1. D-Ribulose 5-phosphate + Formaldehyde <=> D-arabino-Hex-3-ulose 6-phosphate (R05338, EC 4.1.2.43). Catalysed by 3-hexulose-6-phosphate synthase: hxlA (RQP18_10365).
2. D-arabino-Hex-3-ulose 6-phosphate <=> D-Fructose 6-phosphate (R05339, EC 5.3.1.27). Catalysed by 6-phospho-3-hexuloisomerase: hxlB (RQP18_10390).
3. D-Fructose 6-phosphate => D-Fructose 1,6-bisphosphate. ATP + D-Fructose 6-phosphate <=> ADP + D-Fructose 1,6-bisphosphate (R00756, EC 2.7.1.11). Catalysed by 6-phosphofructokinase 1: pfkA (RQP18_07750).
4. D-Fructose 1,6-bisphosphate <=> D-Glyceraldehyde 3-phosphate. Reaction R01068.

## Further reactions
* Glycine => L-Serine. 5,10-Methylenetetrahydrofolate + Glycine + H2O <=> Tetrahydrofolate + L-Serine (R00945, EC 2.1.2.1). Catalysed by glycine hydroxymethyltransferase: glyA (RQP18_10740).
* 2-Phospho-D-glycerate <=> Phosphoenolpyruvate. 2-Phospho-D-glycerate <=> Phosphoenolpyruvate + H2O (R00658, EC 4.2.1.11). Catalysed by enolase 1/2/3: eno (RQP18_02280).
* Oxaloacetate => (S)-Malate. (S)-Malate + NAD+ <=> Oxaloacetate + NADH + H+ (R00342, EC 1.1.1.37). Catalysed by malate dehydrogenase: mdh (RQP18_07715).
* Acetyl phosphate <=> Acetyl-CoA. Acetyl-CoA + Orthophosphate <=> CoA + Acetyl phosphate (R00230, EC 2.3.1.8). Catalysed by phosphate acetyltransferase: pta (RQP18_12345).
* Acetate <=> Acetyl-CoA. ATP + Acetate + CoA <=> AMP + Diphosphate + Acetyl-CoA (R00235, EC 6.2.1.1). Catalysed by acetyl-CoA synthetase: acsA (RQP18_08090), acsA (RQP18_09030).
* (2R)-3-Sulfolactate => 3-Sulfopyruvate. (2R)-3-Sulfolactate + NAD+ <=> 3-Sulfopyruvate + NADH + H+ (R07136, EC 1.1.1.37). Catalysed by malate dehydrogenase: mdh.
* D-Fructose 1,6-bisphosphate => D-Fructose 6-phosphate. D-Fructose 1,6-bisphosphate + H2O <=> D-Fructose 6-phosphate + Orthophosphate (R00762, EC 3.1.3.11). Catalysed by fructose-1,6-bisphosphatase II: glpX (RQP18_03605).
* 3-Phospho-D-glycerate => 3-Phosphonooxypyruvate. 3-Phospho-D-glycerate + NAD+ <=> 3-Phosphonooxypyruvate + NADH + H+ (R01513, EC 1.1.1.95). Catalysed by D-3-phosphoglycerate dehydrogenase / 2-oxoglutarate reductase: serA (RQP18_00805).
* L-Serine => 5,10-Methylenetetrahydromethanopterin. L-Serine + 5,6,7,8-Tetrahydromethanopterin <=> 5,10-Methylenetetrahydromethanopterin + Glycine + H2O (R09099, EC 2.1.2.1). Catalysed by glycine hydroxymethyltransferase: glyA.
* 2-Phospho-D-glycerate <=> 3-Phospho-D-glycerate (R01518, EC 5.4.2.12). Catalysed by 2,3-bisphosphoglycerate-independent phosphoglycerate mutase: gpmI (RQP18_02275).
* Formate => CO2. Formate + NAD+ <=> H+ + CO2 + NADH (R00519, EC 1.17.1.9). Catalysed by formate dehydrogenase major subunit: fdhF (RQP18_00195).
* Formaldehyde => Formate. Formaldehyde + NAD+ + H2O <=> Formate + NADH + H+ (R00604, EC 1.2.1.46). Catalysed by glutathione-independent formaldehyde dehydrogenase: fdhA (RQP18_06300).
* S-(Hydroxymethyl)glutathione => S-Formylglutathione. S-(Hydroxymethyl)glutathione + NAD+ <=> S-Formylglutathione + NADH + H+ (R06983, EC 1.1.1.284). Catalysed by S-(hydroxymethyl)glutathione dehydrogenase / alcohol dehydrogenase: RQP18_07805.

## Modules complete in this genome
* Formaldehyde assimilation, ribulose monophosphate pathway (M00345)
